Pathway: Base excision repair - Pseudarthrobacter defluvii
KEGG pathway pdel03410
Organism: Pseudarthrobacter defluvii (Prokaryotes > Bacteria > Actinomycetota > Pseudarthrobacter)
Derived from the reference map by orthology, which does not show that the pathway is active here.
Only part of this genome's gene assignments is listed here.
Class: Genetic Information Processing > Replication and repair

Base excision repair (BER) is the predominant DNA damage repair pathway for the processing of small base lesions, derived from oxidation and alkylation damages. BER is normally defined as DNA repair initiated by lesion-specific DNA glycosylases and completed by either of the two sub-pathways: short-patch BER where only one nucleotide is replaced and long-patch BER where 2-13 nucleotides are replaced. Each sub-pathway of BER relies on the formation of protein complexes that assemble at the site of the DNA lesion and facilitate repair in a coordinated fashion. This process of complex formation appears to provide an increase in specificity and efficiency to the BER pathway, thereby facilitating the maintenance of genome integrity by preventing the accumulation of highly toxic repair intermediates.

Genes
xth (JCQ34_02350): exodeoxyribonuclease III [K01142; EC 3.1.11.2]
xth (JCQ34_05550): exodeoxyribonuclease III [K01142; EC 3.1.11.2]
JCQ34_00085: DNA-3-methyladenine glycosylase I [K01246; EC 3.2.2.20]
polA (JCQ34_09000): DNA polymerase I [K02335; EC 2.7.7.7]
JCQ34_01205: A/G-specific adenine glycosylase [K03575; EC 3.2.2.31]
JCQ34_03725: uracil-DNA glycosylase [K03648; EC 3.2.2.27]
JCQ34_07255: DNA-3-methyladenine glycosylase [K03652; EC 3.2.2.21]
JCQ34_02940: Fpg/Nei family DNA glycosylase [K05522; EC 3.2.2.-, 4.2.99.18]
JCQ34_10855: Fpg/Nei family DNA glycosylase [K05522; EC 3.2.2.-, 4.2.99.18]
JCQ34_07425: Fpg/Nei family DNA glycosylase [K10563; EC 3.2.2.23, 4.2.99.18]
mutM (JCQ34_11270): bifunctional DNA-formamidopyrimidine glycosylase/DNA-(apurinic or apyrimidinic site) lyase [K10563; EC 3.2.2.23, 4.2.99.18]
nth (JCQ34_15965): endonuclease III [K10773; EC 3.2.2.-, 4.2.99.18]
JCQ34_07250: DNA-3-methyladenine glycosylase 2 family protein [K13529; EC 3.2.2.21]
